Pathway: Valine, leucine and isoleucine biosynthesis - Macrococcoides caseolyticum
KEGG pathway mcl00290
Organism: Macrococcoides caseolyticum (Prokaryotes > Bacteria > Bacilli > Macrococcoides)
Derived from the reference map by orthology, which does not show that the pathway is active here.
Class: Metabolism > Amino acid metabolism

Valine/isoleucine biosynthesis, pyruvate => valine / 2-oxobutanoate => isoleucine (module M00019, partly present):
1) Pyruvate => (S)-2-Acetolactate. (S)-2-Acetolactate + CO2 <=> 2 Pyruvate (R00226, EC 2.2.1.6). Catalysed by acetolactate synthase I/II/III large subunit: alsS (MCCL_0010), ilvB (MCCL_0859).
2) (S)-2-Acetolactate <=> 3-Hydroxy-3-methyl-2-oxobutanoic acid (R05071, EC 1.1.1.86). Catalysed by ketol-acid reductoisomerase: ilvC (MCCL_0858).
3) 3-Hydroxy-3-methyl-2-oxobutanoic acid <=> (R)-2,3-Dihydroxy-3-methylbutanoate. (R)-2,3-Dihydroxy-3-methylbutanoate + NADP+ <=> 3-Hydroxy-3-methyl-2-oxobutanoic acid + NADPH + H+ (R04440, EC 1.1.1.86). Catalysed by ketol-acid reductoisomerase: ilvC.
* Alternative to steps 2-3: (S)-2-Acetolactate => (R)-2,3-Dihydroxy-3-methylbutanoate. (R)-2,3-Dihydroxy-3-methylbutanoate + NADP+ <=> (S)-2-Acetolactate + NADPH + H+ (R04439, EC 1.1.1.86). Catalysed by ketol-acid reductoisomerase: ilvC.
4) (R)-2,3-Dihydroxy-3-methylbutanoate => 3-Methyl-2-oxobutanoic acid. (R)-2,3-Dihydroxy-3-methylbutanoate <=> 3-Methyl-2-oxobutanoic acid + H2O (R04441, EC 4.2.1.9). Catalysed by dihydroxy-acid dehydratase: ilvD (MCCL_0860).
5) 3-Methyl-2-oxobutanoic acid => L-Valine. L-Valine + 2-Oxoglutarate <=> 3-Methyl-2-oxobutanoic acid + L-Glutamate (R01214, EC 2.6.1.42). Catalysed by branched-chain amino acid aminotransferase: ilvE (MCCL_1855).
6) New starting compound: 2-Oxobutanoate => (S)-2-Aceto-2-hydroxybutanoate. Pyruvate + 2-Oxobutanoate <=> (S)-2-Aceto-2-hydroxybutanoate + CO2 (R08648, EC 2.2.1.6). Catalysed by acetolactate synthase I/II/III large subunit: alsS, ilvB.
7) (S)-2-Aceto-2-hydroxybutanoate <=> (R)-3-Hydroxy-3-methyl-2-oxopentanoate (R05069, EC 1.1.1.86). Catalysed by ketol-acid reductoisomerase: ilvC.
8) (R)-3-Hydroxy-3-methyl-2-oxopentanoate <=> (R)-2,3-Dihydroxy-3-methylpentanoate. (R)-2,3-Dihydroxy-3-methylpentanoate + NADP+ <=> (R)-3-Hydroxy-3-methyl-2-oxopentanoate + NADPH + H+ (R05068, EC 1.1.1.86). Catalysed by ketol-acid reductoisomerase: ilvC.
9) (R)-2,3-Dihydroxy-3-methylpentanoate => (S)-3-Methyl-2-oxopentanoic acid. (R)-2,3-Dihydroxy-3-methylpentanoate <=> (S)-3-Methyl-2-oxopentanoic acid + H2O (R05070, EC 4.2.1.9). Catalysed by dihydroxy-acid dehydratase: ilvD.
10) (S)-3-Methyl-2-oxopentanoic acid => L-Isoleucine. L-Isoleucine + 2-Oxoglutarate <=> (S)-3-Methyl-2-oxopentanoic acid + L-Glutamate (R02199, EC 2.6.1.42). Catalysed by branched-chain amino acid aminotransferase: ilvE.

Further reactions:
* L-Threonine => 2-Oxobutanoate. L-Threonine <=> 2-Oxobutanoate + Ammonia (R00996, EC 4.3.1.19). Catalysed by threonine dehydratase: ilvA (MCCL_0857).
* 3-Methyl-2-oxobutanoic acid => L-Valine. L-Valine + H2O + NAD+ <=> 3-Methyl-2-oxobutanoic acid + Ammonia + NADH + H+ (R01434, EC 1.4.1.9). Catalysed by leucine dehydrogenase: MCCL_1161.
* (S)-3-Methyl-2-oxopentanoic acid => L-Isoleucine. L-Isoleucine + NAD+ + H2O <=> (S)-3-Methyl-2-oxopentanoic acid + Ammonia + NADH + H+ (R02196, EC 1.4.1.9). Catalysed by leucine dehydrogenase: MCCL_1161.
* L-Leucine <=> 4-Methyl-2-oxopentanoate. L-Leucine + H2O + NAD+ <=> 4-Methyl-2-oxopentanoate + Ammonia + NADH + H+ (R01088, EC 1.4.1.9). Catalysed by leucine dehydrogenase: MCCL_1161.
* L-Leucine <=> 4-Methyl-2-oxopentanoate. L-Leucine + 2-Oxoglutarate <=> 4-Methyl-2-oxopentanoate + L-Glutamate (R01090, EC 2.6.1.42). Catalysed by branched-chain amino acid aminotransferase: ilvE.
